A KEGG organism pathway
Organism: Manihot esculenta (cassava) (Eukaryotes > Plants > Eudicots > Spurge family)
Genes are placed on KEGG's reference pathway by orthology. The organism may not use every step.

Reaction sequence 1:
1) Naringenin => Dihydrokaempferol. Naringenin + 2-Oxoglutarate + Oxygen <=> Dihydrokaempferol + Succinate + CO2 (R02444, EC 1.14.11.9). Catalysed by naringenin 3-dioxygenase: 110609679.
2) Dihydrokaempferol => cis-3,4-Leucopelargonidin. cis-3,4-Leucopelargonidin + NADP+ <=> Dihydrokaempferol + NADPH + H+ (R03123, EC 1.1.1.219). Catalysed by bifunctional dihydroflavonol 4-reductase/flavanone 4-reductase: 110615791, 110615792, 110605890.
3) cis-3,4-Leucopelargonidin => Pelargonidin. cis-3,4-Leucopelargonidin + 2-Oxoglutarate + Oxygen <=> Pelargonidin + Succinate + CO2 + 2 H2O (R04276, EC 1.14.20.4). Catalysed by anthocyanidin synthase: 110628286.

Reaction sequence 2:
1) p-Coumaroyl-CoA => Isoliquiritigenin. p-Coumaroyl-CoA + 3 Malonyl-CoA + NADPH + H+ <=> Isoliquiritigenin + 4 CoA + 3 CO2 + NADP+ + H2O (R06568, EC 2.3.1.170). Catalysed by chalcone synthase: 110612862, 110625592, 110625602, 110625882, 110625883, 110626048, 110612286; chalcone reductase: 110629454, 110630080.
2) Isoliquiritigenin <=> Liquiritigenin (R06556, EC 5.5.1.6). Catalysed by chalcone isomerase: 110619630, 110618709.

Further reactions:
- Naringenin => Eriodictyol. Naringenin + [Reduced NADPH---hemoprotein reductase] + Oxygen <=> Eriodictyol + [Oxidized NADPH---hemoprotein reductase] + H2O (R02442, EC 1.14.14.81, 1.14.14.82). Catalysed by flavonoid 3'-monooxygenase: 110617654; flavonoid 3',5'-hydroxylase: 110629198.
- Luteolin => Tricetin. Luteolin + [Reduced NADPH---hemoprotein reductase] + Oxygen <=> Tricetin + [Oxidized NADPH---hemoprotein reductase] + H2O (R10260, EC 1.14.14.81). Catalysed by flavonoid 3',5'-hydroxylase: 110629198.
- Eriodictyol => Taxifolin. Eriodictyol + 2-Oxoglutarate + Oxygen <=> Taxifolin + Succinate + CO2 (R03640, EC 1.14.11.9). Catalysed by naringenin 3-dioxygenase: 110609679.
- Taxifolin => Quercetin. Taxifolin + 2-Oxoglutarate + Oxygen <=> Quercetin + Succinate + CO2 + H2O (R02160, EC 1.14.20.6). Catalysed by flavonol synthase: 110606120, 110607889, 110609989.
- Quercetin => Myricetin. Quercetin + [Reduced NADPH---hemoprotein reductase] + Oxygen <=> Myricetin + [Oxidized NADPH---hemoprotein reductase] + H2O (R10258, EC 1.14.14.81). Catalysed by flavonoid 3',5'-hydroxylase: 110629198.
- Taxifolin => Leucocyanidin. Leucocyanidin + NADP+ <=> Taxifolin + NADPH + H+ (R03636, EC 1.1.1.219). Catalysed by bifunctional dihydroflavonol 4-reductase/flavanone 4-reductase: 110615791, 110615792, 110605890.
- Leucocyanidin => Cyanidin. Cyanidin + Succinate + CO2 + 2 H2O <=> Leucocyanidin + 2-Oxoglutarate + Oxygen + H+ (R05036, EC 1.14.20.4). Catalysed by anthocyanidin synthase: 110628286.
- Cyanidin => (-)-Epicatechin. (-)-Epicatechin + 2 NADP+ <=> Cyanidin + 2 NADPH + H+ (R06542, EC 1.3.1.77). Catalysed by anthocyanidin reductase: 110602917.
- Leucocyanidin => Taxifolin. Leucocyanidin + 2-Oxoglutarate + Oxygen <=> Taxifolin + Succinate + CO2 + H2O (R05723, EC 1.14.20.4). Catalysed by anthocyanidin synthase: 110628286.
- Taxifolin => Dihydromyricetin. Taxifolin + [Reduced NADPH---hemoprotein reductase] + Oxygen <=> Dihydromyricetin + [Oxidized NADPH---hemoprotein reductase] + H2O (R03639, EC 1.14.14.81). Catalysed by flavonoid 3',5'-hydroxylase: 110629198.
- Dihydromyricetin => Leucodelphinidin. Leucodelphinidin + NADP+ <=> Dihydromyricetin + NADPH + H+ (R05038, EC 1.1.1.219). Catalysed by bifunctional dihydroflavonol 4-reductase/flavanone 4-reductase: 110615791, 110615792, 110605890.
- Leucodelphinidin => Delphinidin. Delphinidin + Succinate + CO2 + 2 H2O <=> Leucodelphinidin + 2-Oxoglutarate + Oxygen + H+ (R05037, EC 1.14.20.4). Catalysed by anthocyanidin synthase: 110628286.
- Delphinidin => (-)-Epigallocatechin. (-)-Epigallocatechin + 2 NADP+ <=> Delphinidin + 2 NADPH + H+ (R06543, EC 1.3.1.77). Catalysed by anthocyanidin reductase: 110602917.
- Leucodelphinidin => (+)-Gallocatechin. Leucodelphinidin + NADPH + H+ <=> (+)-Gallocatechin + NADP+ + H2O (R06533, EC 1.17.1.3). Catalysed by leucoanthocyanidin reductase: 110630746, 110617547.
- Dihydromyricetin => Myricetin. Dihydromyricetin + 2-Oxoglutarate + Oxygen <=> Myricetin + Succinate + CO2 + H2O (R06539, EC 1.14.20.6). Catalysed by flavonol synthase: 110606120, 110607889, 110609989.
- Leucocyanidin => (+)-Catechin. Leucocyanidin + NADPH + H+ <=> (+)-Catechin + NADP+ + H2O (R06532, EC 1.17.1.3). Catalysed by leucoanthocyanidin reductase: 110630746, 110617547.
- Eriodictyol => Luteoforol. Luteoforol + NADP+ <=> Eriodictyol + NADPH + H+ (R04901, EC 1.1.1.234). Catalysed by bifunctional dihydroflavonol 4-reductase/flavanone 4-reductase: 110615791, 110615792, 110605890.
- Eriodictyol => Pentahydroxyflavanone. Eriodictyol + [Reduced NADPH---hemoprotein reductase] + Oxygen <=> Pentahydroxyflavanone + [Oxidized NADPH---hemoprotein reductase] + H2O (R04902, EC 1.14.14.81). Catalysed by flavonoid 3',5'-hydroxylase: 110629198.
- Pentahydroxyflavanone => Dihydromyricetin. Pentahydroxyflavanone + 2-Oxoglutarate + Oxygen <=> Dihydromyricetin + Succinate + CO2 (R05039, EC 1.14.11.9). Catalysed by naringenin 3-dioxygenase: 110609679.
- Eriodictyol => Luteolin. Eriodictyol + [Reduced NADPH---hemoprotein reductase] + Oxygen <=> Luteolin + [Oxidized NADPH---hemoprotein reductase] + 2 H2O (R12279, EC 1.14.19.76). Catalysed by flavone synthase II: 110613186, 110625897.
- Apigenin => Luteolin. Apigenin + [Reduced NADPH---hemoprotein reductase] + Oxygen <=> Luteolin + [Oxidized NADPH---hemoprotein reductase] + H2O (R06537, EC 1.14.14.81, 1.14.14.82). Catalysed by flavonoid 3'-monooxygenase: 110617654; flavonoid 3',5'-hydroxylase: 110629198.
- Naringenin => Apiforol. Naringenin + NADPH + H+ <=> Apiforol + NADP+ (R06610, EC 1.1.1.234). Catalysed by bifunctional dihydroflavonol 4-reductase/flavanone 4-reductase: 110615791, 110615792, 110605890.
- Naringenin => Apigenin. Naringenin + [Reduced NADPH---hemoprotein reductase] + Oxygen <=> Apigenin + [Oxidized NADPH---hemoprotein reductase] + 2 H2O (R12278, EC 1.14.19.76). Catalysed by flavone synthase II: 110613186, 110625897.
- Dihydrokaempferol => Taxifolin. Dihydrokaempferol + [Reduced NADPH---hemoprotein reductase] + Oxygen <=> Taxifolin + [Oxidized NADPH---hemoprotein reductase] + H2O (R03124, EC 1.14.14.81, 1.14.14.82). Catalysed by flavonoid 3'-monooxygenase: 110617654; flavonoid 3',5'-hydroxylase: 110629198.
- Dihydrokaempferol => Kaempferol. Dihydrokaempferol + 2-Oxoglutarate + Oxygen <=> Kaempferol + Succinate + CO2 + H2O (R03126, EC 1.14.20.6). Catalysed by flavonol synthase: 110606120, 110607889, 110609989.
- Kaempferol => Quercetin. Kaempferol + [Reduced NADPH---hemoprotein reductase] + Oxygen <=> Quercetin + [Oxidized NADPH---hemoprotein reductase] + H2O (R06538, EC 1.14.14.81, 1.14.14.82). Catalysed by flavonoid 3'-monooxygenase: 110617654; flavonoid 3',5'-hydroxylase: 110629198.
- cis-3,4-Leucopelargonidin => Dihydrokaempferol. cis-3,4-Leucopelargonidin + 2-Oxoglutarate + Oxygen <=> Dihydrokaempferol + Succinate + CO2 + H2O (R06540, EC 1.14.20.4). Catalysed by anthocyanidin synthase: 110628286.
- cis-3,4-Leucopelargonidin => Afzelechin. cis-3,4-Leucopelargonidin + NADPH + H+ <=> Afzelechin + NADP+ + H2O (R06615, EC 1.17.1.3). Catalysed by leucoanthocyanidin reductase: 110630746, 110617547.
- Pelargonidin => (-)-Epiafzelechin. (-)-Epiafzelechin + 2 NADP+ <=> Pelargonidin + 2 NADPH + H+ (R06541, EC 1.3.1.77). Catalysed by anthocyanidin reductase: 110602917.
- p-Coumaroyl-CoA => Naringenin chalcone. p-Coumaroyl-CoA + 3 Malonyl-CoA <=> Naringenin chalcone + 4 CoA + 3 CO2 (R01613, EC 2.3.1.74). Catalysed by chalcone synthase: 110612862, 110625592, 110625602, 110625882, 110625883, 110626048, 110612286.
- Naringenin chalcone => Naringenin. Naringenin <=> Naringenin chalcone (R02446, EC 5.5.1.6). Catalysed by chalcone isomerase: 110619630, 110618709.
- p-Coumaroyl-CoA => 4-Coumaroylshikimate. p-Coumaroyl-CoA + Shikimate <=> CoA + 4-Coumaroylshikimate (R02416, EC 2.3.1.133). Catalysed by shikimate O-hydroxycinnamoyltransferase: 110613924, 110617117, 110618130, 110618151, 110612962, 110618337, 110626036, 110627105, 110616513, 110612417, 110625251, 110629548, 110605094, 110616780, 110616853, 110607398, 110617938, 110617939, 110626593, 110629747, 110613765, 110627748, 122723791, 122725154.
- 4-Coumaroylshikimate => 5-O-Caffeoylshikimic acid. 4-Coumaroylshikimate + [Reduced NADPH---hemoprotein reductase] + Oxygen <=> 5-O-Caffeoylshikimic acid + [Oxidized NADPH---hemoprotein reductase] + H2O (R06582, EC 1.14.14.96). Catalysed by 5-O-(4-coumaroyl)-D-quinate 3'-monooxygenase: 110621178.
- 5-O-Caffeoylshikimic acid => Caffeoyl-CoA. 5-O-Caffeoylshikimic acid + CoA <=> Caffeoyl-CoA + Shikimate (R07433, EC 2.3.1.133). Catalysed by shikimate O-hydroxycinnamoyltransferase: 110613924, 110617117, 110618130, 110618151, 110612962, 110618337, 110626036, 110627105, 110616513, 110612417, 110625251, 110629548, 110605094, 110616780, 110616853, 110607398, 110617938, 110617939, 110626593, 110629747, 110613765, 110627748, 122723791, 122725154.
- Caffeoyl-CoA => Feruloyl-CoA. S-Adenosyl-L-methionine + Caffeoyl-CoA <=> S-Adenosyl-L-homocysteine + Feruloyl-CoA (R01942, EC 2.1.1.104). Catalysed by caffeoyl-CoA O-methyltransferase: 110611983, 110625372, 110603107, 110627908, 110624022, 110600713, 110604993, 110601387, 110618571.
- Feruloyl-CoA => Homoeriodictyol chalcone. Feruloyl-CoA + 3 Malonyl-CoA <=> Homoeriodictyol chalcone + 4 CoA + 3 CO2 (R07989, EC 2.3.1.74). Catalysed by chalcone synthase: 110612862, 110625592, 110625602, 110625882, 110625883, 110626048, 110612286.
- Caffeoyl-CoA => Eriodictyol chalcone. Caffeoyl-CoA + 3 Malonyl-CoA <=> Eriodictyol chalcone + 4 CoA + 3 CO2 (R07988, EC 2.3.1.74). Catalysed by chalcone synthase: 110612862, 110625592, 110625602, 110625882, 110625883, 110626048, 110612286.
- p-Coumaroyl-CoA => p-Coumaroyl quinic acid. p-Coumaroyl-CoA + Quinate <=> CoA + p-Coumaroyl quinic acid (R07432, EC 2.3.1.133). Catalysed by shikimate O-hydroxycinnamoyltransferase: 110613924, 110617117, 110618130, 110618151, 110612962, 110618337, 110626036, 110627105, 110616513, 110612417, 110625251, 110629548, 110605094, 110616780, 110616853, 110607398, 110617938, 110617939, 110626593, 110629747, 110613765, 110627748, 122723791, 122725154.
- p-Coumaroyl quinic acid => Chlorogenate. p-Coumaroyl quinic acid + [Reduced NADPH---hemoprotein reductase] + Oxygen <=> Chlorogenate + [Oxidized NADPH---hemoprotein reductase] + H2O (R04342, EC 1.14.14.96). Catalysed by 5-O-(4-coumaroyl)-D-quinate 3'-monooxygenase: 110621178.
- Chlorogenate => Caffeoyl-CoA. Caffeoyl-CoA + Quinate <=> CoA + Chlorogenate (R01945, EC 2.3.1.133). Catalysed by shikimate O-hydroxycinnamoyltransferase: 110613924, 110617117, 110618130, 110618151, 110612962, 110618337, 110626036, 110627105, 110616513, 110612417, 110625251, 110629548, 110605094, 110616780, 110616853, 110607398, 110617938, 110617939, 110626593, 110629747, 110613765, 110627748, 122723791, 122725154.
- Dihydro-4-coumaroyl-CoA => Phloretin. Dihydro-4-coumaroyl-CoA + 3 Malonyl-CoA <=> Phloretin + 4 CoA + 3 CO2 (R12117, EC 2.3.1.74). Catalysed by chalcone synthase: 110612862, 110625592, 110625602, 110625882, 110625883, 110626048, 110612286.
- Phloretin => Phlorizin. UDP-glucose + Phloretin <=> UDP + Phlorizin (R12088, EC 2.4.1.357). Catalysed by phlorizin synthase: 110605933.
- Butein <=> Butin (R07995, EC 5.5.1.6). Catalysed by chalcone isomerase: 110619630, 110618709.
- Butin => Fustin. Butin + 2-Oxoglutarate + Oxygen <=> Fustin + Succinate + CO2 (R07997, EC 1.14.11.9). Catalysed by naringenin 3-dioxygenase: 110609679.
- Fustin => Fisetinidol-4beta-ol. Fisetinidol-4beta-ol + NADP+ <=> Fustin + NADPH + H+ (R07999, EC 1.1.1.219). Catalysed by bifunctional dihydroflavonol 4-reductase/flavanone 4-reductase: 110615791, 110615792, 110605890.
- Liquiritigenin => Garbanzol. Liquiritigenin + 2-Oxoglutarate + Oxygen <=> Garbanzol + Succinate + CO2 (R07996, EC 1.14.11.9). Catalysed by naringenin 3-dioxygenase: 110609679.
- Garbanzol => 5-Deoxyleucopelargonidin. 5-Deoxyleucopelargonidin + NADP+ <=> Garbanzol + NADPH + H+ (R07998, EC 1.1.1.219). Catalysed by bifunctional dihydroflavonol 4-reductase/flavanone 4-reductase: 110615791, 110615792, 110605890.
- Garbanzol => Fustin. Garbanzol + [Reduced NADPH---hemoprotein reductase] + Oxygen <=> Fustin + [Oxidized NADPH---hemoprotein reductase] + H2O (R08032, EC 1.14.14.82). Catalysed by flavonoid 3'-monooxygenase: 110617654.
- Liquiritigenin => Butin. Liquiritigenin + [Reduced NADPH---hemoprotein reductase] + Oxygen <=> Butin + [Oxidized NADPH---hemoprotein reductase] + H2O (R08002, EC 1.14.14.82). Catalysed by flavonoid 3'-monooxygenase: 110617654.
- Liquiritigenin => 7,4'-Dihydroxyflavone. Liquiritigenin + [Reduced NADPH---hemoprotein reductase] + Oxygen <=> 7,4'-Dihydroxyflavone + [Oxidized NADPH---hemoprotein reductase] + 2 H2O (R12277, EC 1.14.19.76). Catalysed by flavone synthase II: 110613186, 110625897.
- Cinnamoyl-CoA => Pinocembrin chalcone. Cinnamoyl-CoA + 3 Malonyl-CoA <=> Pinocembrin chalcone + 4 CoA + 3 CO2 (R07987, EC 2.3.1.74). Catalysed by chalcone synthase: 110612862, 110625592, 110625602, 110625882, 110625883, 110626048, 110612286.
- Pinocembrin chalcone <=> Pinocembrin (R07990, EC 5.5.1.6). Catalysed by chalcone isomerase: 110619630, 110618709.
- Pinocembrin => Pinobanksin. Pinocembrin + 2-Oxoglutarate + Oxygen <=> Pinobanksin + Succinate + CO2 (R07993, EC 1.14.11.9). Catalysed by naringenin 3-dioxygenase: 110609679.
- Pinobanksin => Galangin. Pinobanksin + 2-Oxoglutarate + Oxygen <=> Galangin + Succinate + CO2 + H2O (R08082, EC 1.14.20.6). Catalysed by flavonol synthase: 110606120, 110607889, 110609989.
- Cinnamoyl-CoA => p-Coumaroyl-CoA. Cinnamoyl-CoA + [Reduced NADPH---hemoprotein reductase] + Oxygen <=> p-Coumaroyl-CoA + [Oxidized NADPH---hemoprotein reductase] + H2O (R08815, EC 1.14.14.91). Catalysed by trans-cinnamate 4-monooxygenase: 110606554, 110608744.

This pathway is Flavonoid biosynthesis - Manihot esculenta (cassava).
KEGG pathway mesc00941
Class: Metabolism > Biosynthesis of other secondary metabolites

Modules complete in this genome:
- Flavanone biosynthesis, phenylalanine => naringenin (M00137)
- Flavonoid biosynthesis, naringenin => pelargonidin (M00138)
- Flavanone biosynthesis, p-coumaroyl-CoA => liquiritigenin (M00940)
